Pathway: Starch and sucrose metabolism - Desulfocapsa sulfexigens
KEGG pathway dsf00500
Organism: Desulfocapsa sulfexigens (Prokaryotes > Bacteria > Thermodesulfobacteriota > Desulfocapsa)
Genes are placed on KEGG's reference pathway by orthology. The organism may not use every step.
Class: Metabolism > Carbohydrate metabolism

[Glycogen biosynthesis, glucose-1P => glycogen/starch (module M00854, complete in this genome)]
(1) D-Glucose 1-phosphate => UDP-glucose. UTP + D-Glucose 1-phosphate <=> Diphosphate + UDP-glucose (R00289, EC 2.7.7.9). Catalysed by UTP--glucose-1-phosphate uridylyltransferase: UWK_01785.
(2) UDP-glucose => Amylose. Reaction R00292. No gene is listed for this step.
(3) From the substrate of step 1: D-Glucose 1-phosphate => ADP-glucose. ATP + D-Glucose 1-phosphate <=> Diphosphate + ADP-glucose (R00948, EC 2.7.7.27). Catalysed by glucose-1-phosphate adenylyltransferase: UWK_02099, UWK_02100.
(4) ADP-glucose => Amylose. ADP-glucose + Amylose <=> ADP + Amylose (R02421, EC 2.4.1.21). Catalysed by starch synthase: UWK_01686.
(5) Amylose <=> Starch (R02110, EC 2.4.1.18). Catalysed by 1,4-alpha-glucan branching enzyme: UWK_03180.

[Further reactions]
Starch => Maltodextrin. Starch + n H2O <=> (n+1) Maltodextrin (R11261, EC 3.2.1.68). Catalysed by isoamylase: UWK_01833.
Starch => D-Glucose 1-phosphate. Starch + Orthophosphate <=> Amylose + D-Glucose 1-phosphate (R02111, EC 2.4.1.1). Catalysed by glycogen phosphorylase: UWK_00991, UWK_02122, UWK_03294, UWK_00316; 4-alpha-glucanotransferase: UWK_02733.
D-Glucose => D-Glucose 6-phosphate. ATP + D-Glucose <=> ADP + D-Glucose 6-phosphate (R00299, EC 2.7.1.2). Catalysed by glucokinase: UWK_00612.
D-Glucose 6-phosphate <=> D-Fructose 6-phosphate (R00771, EC 5.3.1.9). Catalysed by glucose-6-phosphate isomerase: UWK_01632.
Maltose => D-Glucose + Amylose. Amylose + n D-Glucose <=> n Maltose (R05196, EC 2.4.1.25). Catalysed by 4-alpha-glucanotransferase: UWK_02733.
UDP-glucose => Sucrose 6'-phosphate. UDP-glucose + D-Fructose 6-phosphate <=> UDP + Sucrose 6'-phosphate (R00766, EC 2.4.1.14). Catalysed by sucrose-phosphate synthase: UWK_00548.
D-Fructose => D-Fructose 6-phosphate. ATP + D-Fructose <=> ADP + D-Fructose 6-phosphate (R00760, EC 2.7.1.4). Catalysed by fructokinase: UWK_00551.
Sucrose => D-Fructose + Amylose. Sucrose + Amylose <=> D-Fructose + Amylose (R01823, EC 2.4.1.4). Catalysed by amylosucrase: UWK_00550.
UDP-glucose => Cellulose. UDP-glucose + Cellulose <=> UDP + Cellulose (R02889, EC 2.4.1.12). Catalysed by cellulose synthase (UDP-forming): UWK_01356.

[Modules complete in this genome]
Glycogen biosynthesis, glucose-1P => glycogen/starch (M00854)
